Organism: Acinetobacter wuhouensis. Proteins placed by automatic annotation (unreviewed entries).

Sub-pathway: phosphatidylethanolamine from CDP-diacylglycerol
Step 2 of 2: phosphatidylserine decarboxylase (EC 4.1.1.65). Genes: psd (EXU28_03705, A0A4Q7ARG9)
  a 1,2-diacyl-sn-glycero-3-phospho-L-serine + H(+) = a 1,2-diacyl-sn-glycero-3-phosphoethanolamine + CO2 [RHEA:20828]

Pathway: phosphatidylethanolamine biosynthesis (phospholipid metabolism) in Acinetobacter wuhouensis.
